Organism: Tepidibacillus fermentans. Proteins placed by automatic annotation (unreviewed entries).

Sub-pathway: 2-hydroxy-3-oxobutyl phosphate from D-ribulose 5-phosphate
Step 1 of 1: 3,4-dihydroxy-2-butanone-4-phosphate synthase (EC 4.1.99.12); GTP cyclohydrolase II (EC 3.5.4.25). Genes: ribBA (EDD72_11446, A0A4R3KDA2)
  D-ribulose 5-phosphate = (2S)-2-hydroxy-3-oxobutyl phosphate + formate + H(+) [RHEA:18457]
  GTP + 4 H2O = 2,5-diamino-6-hydroxy-4-(5-phosphoribosylamino)-pyrimidine + formate + 2 phosphate + 3 H(+) [RHEA:23704]

Sub-pathway: 5-amino-6-(D-ribitylamino)uracil from GTP
Step 2 of 4: diaminohydroxyphosphoribosylaminopyrimidine deaminase (EC 3.5.4.26); 5-amino-6-(5-phosphoribosylamino)uracil reductase (EC 1.1.1.193). Genes: EDD72_11448 (A0A4R3KD42)
  2,5-diamino-6-hydroxy-4-(5-phosphoribosylamino)-pyrimidine + H2O + H(+) = 5-amino-6-(5-phospho-D-ribosylamino)uracil + NH4(+) [RHEA:21868]
  5-amino-6-(5-phospho-D-ribitylamino)uracil + NADP(+) = 5-amino-6-(5-phospho-D-ribosylamino)uracil + NADPH + H(+) [RHEA:17845]

Sub-pathway: riboflavin from 2-hydroxy-3-oxobutyl phosphate and 5-amino-6-(D-ribitylamino)uracil
Step 1 of 2: 6,7-dimethyl-8-ribityllumazine synthase (EC 2.5.1.78). Genes: ribH (EDD72_11445, A0A4R3KCU4)
  (2S)-2-hydroxy-3-oxobutyl phosphate + 5-amino-6-(D-ribitylamino)uracil = 6,7-dimethyl-8-(1-D-ribityl)lumazine + phosphate + 2 H2O + H(+) [RHEA:26152]

Pathway: riboflavin biosynthesis (cofactor biosynthesis) in Tepidibacillus fermentans.
